RNA biosynthesis > transcriptional regulation > MYB  transcription factor superfamily > transcription factor (MYB)
Actinidia chinensis, MapMan bin assignment (PLAZA 5.0)

Identifier: 15.5.2.1
Parent bin: RNA biosynthesis > transcriptional regulation > MYB  transcription factor superfamily

Genes assigned to this bin (184):
Actinidia00411, Actinidia00618, Actinidia00895, Actinidia01210, Actinidia01659, Actinidia01845, Actinidia02096, Actinidia02387, Actinidia02461, Actinidia02512, Actinidia02568, Actinidia03118, Actinidia03360, Actinidia03604, Actinidia03662, Actinidia03781, Actinidia04029, Actinidia04135, Actinidia04446, Actinidia04894, Actinidia05174, Actinidia05314, Actinidia05315, Actinidia05495, Actinidia05562,
Actinidia05566, Actinidia05947, Actinidia06013, Actinidia06092, Actinidia06100, Actinidia06492, Actinidia06559, Actinidia07068, Actinidia07174, Actinidia07295, Actinidia07373, Actinidia07976, Actinidia08388, Actinidia08753, Actinidia09039, Actinidia09552, Actinidia10236, Actinidia10843, Actinidia11258, Actinidia11349, Actinidia11695, Actinidia11814, Actinidia11955, Actinidia12018, Actinidia12292,
Actinidia12468, Actinidia12473, Actinidia12474, Actinidia12711, Actinidia12772, Actinidia13312, Actinidia13803, Actinidia14043, Actinidia14244, Actinidia14409, Actinidia14455, Actinidia14589, Actinidia14905, Actinidia14960, Actinidia15134, Actinidia15172, Actinidia15575, Actinidia16252, Actinidia16331, Actinidia16385, Actinidia16390, Actinidia16584, Actinidia16664, Actinidia17210, Actinidia17324,
Actinidia17470, Actinidia17480, Actinidia17656, Actinidia17926, Actinidia18077, Actinidia18480, Actinidia18906, Actinidia19040, Actinidia19098, Actinidia19124, Actinidia19283, Actinidia19327, Actinidia19351, Actinidia20007, Actinidia20254, Actinidia20508, Actinidia20621, Actinidia20667, Actinidia20928, Actinidia21010, Actinidia21370, Actinidia22607, Actinidia22661, Actinidia22789, Actinidia22851,
Actinidia23015, Actinidia23591, Actinidia23894, Actinidia23969, Actinidia24033, Actinidia24053, Actinidia24134, Actinidia24568, Actinidia24588, Actinidia25112, Actinidia25285, Actinidia25693, Actinidia25838, Actinidia25978, Actinidia26027, Actinidia26029, Actinidia26049, Actinidia26377, Actinidia26653, Actinidia26982, Actinidia26987, Actinidia27029, Actinidia27030, Actinidia27033, Actinidia27366,
Actinidia27435, Actinidia27572, Actinidia27607, Actinidia27724, Actinidia28200, Actinidia28351, Actinidia28803, Actinidia28908, Actinidia29153, Actinidia29508, Actinidia29920, Actinidia30296, Actinidia31061, Actinidia31225, Actinidia31327, Actinidia31573, Actinidia31912, Actinidia31978, Actinidia32156, Actinidia32184, Actinidia32186, Actinidia32863, Actinidia32864, Actinidia32964, Actinidia33064,
Actinidia33073, Actinidia33206, Actinidia33428, Actinidia33614, Actinidia33734, Actinidia33797, Actinidia33952, Actinidia34108, Actinidia34109, Actinidia34320, Actinidia34997, Actinidia35726, Actinidia35753, Actinidia36012, Actinidia36048, Actinidia36096, Actinidia36157, Actinidia36266, Actinidia36413, Actinidia36462, Actinidia36678, Actinidia37629, Actinidia37699, Actinidia37826, Actinidia37835,
Actinidia38302, Actinidia38470, Actinidia38727, Actinidia38762, Actinidia38780, Actinidia39081, Actinidia39670, Actinidia39755, Actinidia39902
